Pyrimidine salvage in Polystyrenella longa Pla110

Genome GCF_007750395.1 (Planctomycetota); 3 of 11 orthologous groups present.

- SsnA, Cytosine deaminase (COG0402; EC 3.5.4.1): Pla110_RS02045 (WP_144992696.1, 415 aa)
  cytosine + H2O + H(+) = uracil + NH4(+)
- NrdA, Ribonucleotide reductase alpha subunit (COG0209; EC 1.17.4.1): Pla110_RS04965 (WP_144993833.1, 997 aa)
  a 2'-deoxyribonucleoside 5'-diphosphate + [thioredoxin]-disulfide + H2O = a ribonucleoside 5'-diphosphate + [thioredoxin]-dithiol
- URH1, Pyrimidine-specific ribonucleoside hydrolase (COG1957; EC 3.2.2.8): Pla110_RS13500 (WP_144996276.1, 360 aa), Pla110_RS14460 (WP_197440217.1, 332 aa), Pla110_RS17375 (WP_144997540.1, 318 aa), Pla110_RS22395 (WP_144999440.1, 320 aa)
  a pyrimidine ribonucleoside + H2O = a pyrimidine nucleobase + D-ribose
Not found in this genome: Cdd (COG0295), Upp (COG0035), PyrR (COG2065), Udk (COG0572), DeoA (COG0213), NrdB (COG0208), Tdk (COG1435), Udp (COG2820)
